Pathway: Nucleotide excision repair - Dactylosporangium sp. AC04546
KEGG pathway dact03420
Organism: Dactylosporangium sp. AC04546 (Prokaryotes > Bacteria > Actinomycetota > Dactylosporangium)
Projected from a reference pathway through KEGG orthologs, so not all of it need apply to this organism.
Only part of this genome's gene assignments is listed here.
Class: Genetic Information Processing > Replication and repair

Nucleotide excision repair (NER) is a mechanism to recognize and repair bulky DNA damage caused by compounds, environmental carcinogens, and exposure to UV-light. In humans hereditary defects in the NER pathway are linked to at least three diseases: xeroderma pigmentosum (XP), Cockayne syndrome (CS), and trichothiodystrophy (TTD). The repair of damaged DNA involves at least 30 polypeptides within two different sub-pathways of NER known as transcription-coupled repair (TCR-NER) and global genome repair (GGR-NER). TCR refers to the expedited repair of lesions located in the actively transcribed strand of genes by RNA polymerase II (RNAP II). In GGR-NER the first step of damage recognition involves XPC-hHR23B complex together with XPE complex (in prokaryotes, uvrAB complex). The following steps of GGR-NER and TCR-NER are similar.

## Genes
- ligA (KZZ52_07050): DNA ligase (NAD+) [K01972; EC 6.5.1.2]
- ligA (KZZ52_21030): DNA ligase (NAD+) [K01972; EC 6.5.1.2]
- polA (KZZ52_48740): DNA polymerase I [K02335; EC 2.7.7.7]
- KZZ52_05345: UvrD-helicase domain-containing protein [K03657; EC 5.6.2.4]
- uvrB (KZZ52_48725): excinuclease ABC subunit B [K03702]
- uvrC (KZZ52_09380): excinuclease ABC subunit C [K03703]
- mfd (KZZ52_55800): transcription-repair coupling factor (superfamily II helicase) [K03723; EC 5.6.2.4]
